Fatty acid activation in Erythrobacter flavus VG1
Subsystem of EMBL GEMs Erythrobacter flavus VG1, a genome-scale metabolic model of Erythrobacter flavus VG1. It holds 5 reactions and 5 genes.
The model file names no subsystems; reactions are grouped by the subsystem or pathway that their identifiers have in BiGG, VMH, KEGG or MetaCyc, so a group may be only a fragment of its pathway.

1. Fatty acid  CoA ligase  hexadecanoate, EC 6.2.1.3
   ATP + Coenzyme A + Hexadecanoate (n-C16:0) => AMP + Palmitoyl-CoA (n-C16:0CoA) + Diphosphate  (cytosol)
   Genes: WP_094062267.1 or WP_094062316.1 or WP_094062458.1 or WP_094062542.1 or WP_094063467.1

2. Fatty acid  CoA ligase  hexadecenoate
   ATP + Coenzyme A + Hexadecenoate (n-C16:1) => AMP + Hexadecenoyl-CoA (n-C16:1CoA) + Diphosphate  (cytosol)
   Genes: WP_094062316.1 or WP_094062542.1 or WP_094063467.1

3. Fatty acid  CoA ligase  octadecanoate, EC 6.2.1.3
   ATP + Coenzyme A + Octadecanoate (n-C18:0) => AMP + Diphosphate + Stearoyl-CoA (n-C18:0CoA)  (cytosol)
   Genes: WP_094062542.1

4. Fatty acid  CoA ligase  octadecenoate
   ATP + Coenzyme A + Octadecenoate (n-C18:1) => AMP + Octadecenoyl-CoA (n-C18:1CoA) + Diphosphate  (cytosol)
   Genes: WP_094062316.1 or WP_094062542.1 or WP_094063467.1

5. Fatty-acid--CoA ligase (octanoate), EC 6.2.1.3
   ATP + Coenzyme A + Octanoate (n-C8:0) => AMP + Octanoyl-CoA (n-C8:0CoA) + Diphosphate  (cytosol)
   Genes: WP_094062542.1

Genes: WP_094062267.1, WP_094062316.1, WP_094062458.1, WP_094062542.1, WP_094063467.1